Arginine and proline metabolism - Chryseobacterium piperi
KEGG pathway cpip00330
Organism: Chryseobacterium piperi (Prokaryotes > Bacteria > Bacteroidota > Chryseobacterium)
Derived from the reference map by orthology, which does not show that the pathway is active here.
Class: Metabolism > Amino acid metabolism

Proline metabolism (module M00972, complete in this genome):
1) L-Ornithine <=> L-Glutamate 5-semialdehyde. L-Ornithine + 2-Oxoglutarate <=> L-Glutamate 5-semialdehyde + L-Glutamate (R00667, EC 2.6.1.13). Catalysed by ornithine--oxo-acid transaminase: rocD (CJF12_16525).
2) L-Glutamate 5-semialdehyde <=> (S)-1-Pyrroline-5-carboxylate. L-Glutamate 5-semialdehyde <=> (S)-1-Pyrroline-5-carboxylate + H2O (R03314). Non-enzymatic.
3) (S)-1-Pyrroline-5-carboxylate <=> L-Proline. L-Proline + NAD+ <=> (S)-1-Pyrroline-5-carboxylate + NADH + H+ (R01248, EC 1.5.1.2). Catalysed by pyrroline-5-carboxylate reductase: CJF12_18290. Alternatively: L-Proline + NADP+ <=> (S)-1-Pyrroline-5-carboxylate + NADPH + H+ (R01251, EC 1.5.1.2). Catalysed by pyrroline-5-carboxylate reductase: CJF12_18290.
4) L-Proline => (S)-1-Pyrroline-5-carboxylate. L-Proline + Quinone <=> (S)-1-Pyrroline-5-carboxylate + Hydroquinone (R01253, EC 1.5.5.2). Catalysed by proline dehydrogenase: CJF12_03240.

Polyamine biosynthesis, arginine => agmatine => putrescine => spermidine (module M00133, partly present):
1) L-Arginine => Agmatine. L-Arginine <=> Agmatine + CO2 (R00566, EC 4.1.1.19). Catalysed by arginine decarboxylase: CJF12_19305.
2) Agmatine => Putrescine. Agmatine + H2O <=> Putrescine + Urea (R01157, EC 3.5.3.11). Catalysed by agmatinase: speB (CJF12_19315).
3) New starting compound: S-Adenosyl-L-methionine => S-Adenosylmethioninamine. Reaction R00178. No gene is listed for this step.
4) S-Adenosylmethioninamine + Putrescine => Spermidine. Reaction R01920. No gene is listed for this step.

GABA biosynthesis, eukaryotes, putrescine => GABA (module M00135, partly present):
1) Putrescine => N-Acetylputrescine. Reaction R01156. No gene is listed for this step.
2) N-Acetylputrescine => N4-Acetylaminobutanal. N-Acetylputrescine + H2O + Oxygen <=> N4-Acetylaminobutanal + Ammonia + Hydrogen peroxide (R04025, EC 1.4.3.4). Catalysed by monoamine oxidase: CJF12_16810.
3) N4-Acetylaminobutanal => 4-Acetamidobutanoate. N4-Acetylaminobutanal + NAD+ + H2O <=> 4-Acetamidobutanoate + NADH + H+ (R05050, EC 1.2.1.3). Catalysed by aldehyde dehydrogenase (NAD+): CJF12_00655, CJF12_02990.
4) 4-Acetamidobutanoate => 4-Aminobutanoate. Reaction R01987. No gene is listed for this step.

Further reactions:
  gamma-L-Glutamylputrescine => gamma-Glutamyl-gamma-aminobutyraldehyde. gamma-L-Glutamylputrescine + H2O + Oxygen <=> gamma-Glutamyl-gamma-aminobutyraldehyde + Ammonia + Hydrogen peroxide (R07415, EC 1.4.3.-). Catalysed by gamma-glutamylputrescine oxidase: CJF12_08135.
  L-Glutamate 5-semialdehyde => L-Glutamate. L-Glutamate 5-semialdehyde + NADP+ + H2O <=> L-Glutamate + NADPH + H+ (R13148, EC 1.2.1.88). Catalysed by 1-pyrroline-5-carboxylate dehydrogenase: pruA (CJF12_00780).
  L-Arginine => L-Ornithine. L-Arginine + H2O <=> L-Ornithine + Urea (R00551, EC 3.5.3.1). Catalysed by arginase: CJF12_19935.
  Agmatine => N-Carbamoylputrescine. Agmatine + H2O <=> N-Carbamoylputrescine + Ammonia (R01416, EC 3.5.3.12). Catalysed by agmatine deiminase: CJF12_17670.
  4-Aminobutyraldehyde => 4-Aminobutanoate. 4-Aminobutyraldehyde + NADP+ + H2O <=> 4-Aminobutanoate + NADPH + H+ (R01986, EC 1.2.1.3). Catalysed by aldehyde dehydrogenase (NAD+): CJF12_00655, CJF12_02990.
  4-Aminobutyraldehyde => 4-Aminobutanoate. 4-Aminobutyraldehyde + NAD+ + H2O <=> 4-Aminobutanoate + NADH + H+ (R02549, EC 1.2.1.3). Catalysed by aldehyde dehydrogenase (NAD+): CJF12_00655, CJF12_02990.
  L-Glutamate 5-semialdehyde => L-Glutamate. L-Glutamate 5-semialdehyde + NAD+ + H2O <=> L-Glutamate + NADH + H+ (R00245, EC 1.2.1.88). Catalysed by 1-pyrroline-5-carboxylate dehydrogenase: pruA.
  (S)-1-Pyrroline-5-carboxylate => L-Glutamate. (S)-1-Pyrroline-5-carboxylate + NAD+ + 2 H2O <=> L-Glutamate + NADH + H+ (R00707, EC 1.2.1.88). Catalysed by 1-pyrroline-5-carboxylate dehydrogenase: pruA.
  L-1-Pyrroline-3-hydroxy-5-carboxylate => Hydroxyproline. Hydroxyproline + NAD+ <=> L-1-Pyrroline-3-hydroxy-5-carboxylate + NADH + H+ (R03291, EC 1.5.1.2). Catalysed by pyrroline-5-carboxylate reductase: CJF12_18290.
  L-1-Pyrroline-3-hydroxy-5-carboxylate => Hydroxyproline. Hydroxyproline + NADP+ <=> L-1-Pyrroline-3-hydroxy-5-carboxylate + NADPH + H+ (R03293, EC 1.5.1.2). Catalysed by pyrroline-5-carboxylate reductase: CJF12_18290.
  L-4-Hydroxyglutamate semialdehyde => L-erythro-4-Hydroxyglutamate. L-erythro-4-Hydroxyglutamate + NADH + H+ <=> L-4-Hydroxyglutamate semialdehyde + NAD+ + H2O (R05051, EC 1.2.1.88). Catalysed by 1-pyrroline-5-carboxylate dehydrogenase: pruA.
  L-erythro-4-Hydroxyglutamate => (4R)-4-Hydroxy-2-oxoglutarate. L-erythro-4-Hydroxyglutamate + 2-Oxoglutarate <=> (4R)-4-Hydroxy-2-oxoglutarate + L-Glutamate (R05052, EC 2.6.1.1). Catalysed by aspartate aminotransferase: CJF12_03385, CJF12_05755, CJF12_18305.
  L-1-Pyrroline-3-hydroxy-5-carboxylate => L-erythro-4-Hydroxyglutamate. L-1-Pyrroline-3-hydroxy-5-carboxylate + NAD+ + 2 H2O <=> L-erythro-4-Hydroxyglutamate + NADH + H+ (R04444, EC 1.2.1.88). Catalysed by 1-pyrroline-5-carboxylate dehydrogenase: pruA.
  L-1-Pyrroline-3-hydroxy-5-carboxylate => L-erythro-4-Hydroxyglutamate. L-1-Pyrroline-3-hydroxy-5-carboxylate + NADP+ + 2 H2O <=> L-erythro-4-Hydroxyglutamate + NADPH + H+ (R04445, EC 1.2.1.88). Catalysed by 1-pyrroline-5-carboxylate dehydrogenase: pruA.
  D-Proline => 1-Pyrroline-2-carboxylate. D-Proline + Oxygen <=> 1-Pyrroline-2-carboxylate + Hydrogen peroxide (R02894, EC 1.4.3.3). Catalysed by D-amino-acid oxidase: CJF12_08640.
  Peptide => L-Proline. Peptide + H2O <=> L-Proline + Peptide (R00135, EC 3.4.11.5). Catalysed by proline iminopeptidase: CJF12_07035, CJF12_19525.

Compounds on the reference map, across all species:
Peptide; S-Adenosyl-L-methionine; Pyruvate; L-Glutamate; Glyoxylate; L-Arginine; L-Ornithine; Urea; Putrescine; L-Proline; Agmatine; Sarcosine; p-Coumaroyl-CoA; Creatine; Spermidine; 4-Aminobutanoate; Feruloyl-CoA; 5-Aminopentanoate; N-Carbamoylputrescine; L-Aspartate 4-semialdehyde; Nitric oxide; 4-Aminobutyraldehyde; Guanidinoacetate; Spermine; D-Proline; Creatinine; Homocarnosine; 1,3-Diaminopropane; 4-Guanidinobutanoate; N-Carbamoylsarcosine; 5-Amino-2-oxopentanoic acid; S-Adenosylmethioninamine; Hydroxyproline; L-Glutamate 5-semialdehyde; N-Acetyl-L-glutamate 5-semialdehyde; Nopaline; Phosphocreatine; N-Methylhydantoin; 4-Guanidinobutanal; N-Acetylputrescine; 4-Acetamidobutanoate; 4-Guanidinobutanamide; Phosphoguanidinoacetate; L-Glutamyl 5-phosphate; N2-Succinyl-L-arginine; Norspermidine; N2-Succinyl-L-ornithine; 1-Pyrroline-2-carboxylate; 5-Guanidino-2-oxopentanoate; (S)-1-Pyrroline-5-carboxylate; Octopine; L-1-Pyrroline-3-hydroxy-5-carboxylate; trans-3-Hydroxy-L-proline; N-Succinyl-L-glutamate; N-Succinyl-L-glutamate 5-semialdehyde; N(omega)-Hydroxyarginine; N4-Acetylaminobutanal; L-4-Hydroxyglutamate semialdehyde; L-Arginine phosphate; (4R)-4-Hydroxy-2-oxoglutarate; L-erythro-4-Hydroxyglutamate; Feruloylputrescine; gamma-L-Glutamylputrescine; gamma-Glutamyl-gamma-aminobutyraldehyde; 4-(L-gamma-Glutamylamino)butanoate; Carboxyspermidine; Carboxynorspermidine; p-Coumaroylputrescine; cis-3-Hydroxy-L-proline

Modules complete in this genome:
  Proline degradation, proline => glutamate (M00970)
  Proline metabolism (M00972)

Related pathways:
  Citrate cycle (TCA cycle); Arginine biosynthesis; Alanine, aspartate and glutamate metabolism; Glycine, serine and threonine metabolism; Cysteine and methionine metabolism; Lysine degradation; beta-Alanine metabolism; D-Amino acid metabolism; Glutathione metabolism; Glyoxylate and dicarboxylate metabolism; Butanoate metabolism; Pantothenate and CoA biosynthesis
